Ubiquinone biosynthesis in Clavispora lusitaniae ATCC 42720

Class: Cofactor biosynthesis. Proteins placed by automatic annotation (unreviewed entries).

Member: 2-methoxy-6-polyprenyl-1,4-benzoquinol methylase (EC 2.1.1.201). Genes: COQ5 (CLUG_00153, C4XW30)
  a 2-methoxy-6-(all-trans-polyprenyl)benzene-1,4-diol + S-adenosyl-L-methionine = a 5-methoxy-2-methyl-3-(all-trans-polyprenyl)benzene-1,4-diol + S-adenosyl-L-homocysteine + H(+) [RHEA:28286]
Member: 3-demethylubiquinol 3-O-methyltransferase (EC 2.1.1.64); polyprenyldihydroxybenzoate methyltransferase (EC 2.1.1.114). Genes: COQ3 (CLUG_03921, C4Y6Y7)
  a 3-demethylubiquinol + S-adenosyl-L-methionine = a ubiquinol + S-adenosyl-L-homocysteine + H(+) [RHEA:44380]
  a 3-demethylubiquinone + S-adenosyl-L-methionine = a ubiquinone + S-adenosyl-L-homocysteine [RHEA:81215]
  a 3,4-dihydroxy-5-(all-trans-polyprenyl)benzoate + S-adenosyl-L-methionine = a 4-hydroxy-3-methoxy-5-(all-trans-polyprenyl)benzoate + S-adenosyl-L-homocysteine + H(+) [RHEA:44452]
Member: 4-hydroxybenzoate polyprenyltransferase (EC 2.5.1.39). Genes: COQ2 (CLUG_02268, C4Y236)
  an all-trans-polyprenyl diphosphate + 4-hydroxybenzoate = a 4-hydroxy-3-(all-trans-polyprenyl)benzoate + diphosphate [RHEA:44504]
Member: 3-demethoxyubiquinol 3-hydroxylase (EC 1.14.99.60). Genes: COQ7 (CLUG_04794, C4Y9B6)
  a 5-methoxy-2-methyl-3-(all-trans-polyprenyl)benzene-1,4-diol + AH2 + O2 = a 3-demethylubiquinol + A + H2O [RHEA:50908]
Member: 2-methoxy-6-polyprenylphenol 4-hydroxylase (EC 1.14.15.46); 4-hydroxy-3-polyprenylbenzoate 5-hydroxylase (EC 1.14.15.45). Genes: COQ6 (CLUG_03437, C4Y5K3)
  a 2-methoxy-6-(all-trans-polyprenyl)phenol + 2 reduced [2Fe-2S]-[ferredoxin] + O2 + 2 H(+) = a 2-methoxy-6-(all-trans-polyprenyl)benzene-1,4-diol + 2 oxidized [2Fe-2S]-[ferredoxin] + H2O [RHEA:81183]
  a 4-hydroxy-3-(all-trans-polyprenyl)benzoate + 2 reduced [2Fe-2S]-[ferredoxin] + O2 + 2 H(+) = a 3,4-dihydroxy-5-(all-trans-polyprenyl)benzoate + 2 oxidized [2Fe-2S]-[ferredoxin] + H2O [RHEA:81195]
Other members. Genes: CLUG_04144 (C4Y7G6)
